Organism: Anas platyrhynchos platyrhynchos. Proteins placed by automatic annotation (unreviewed entries).

Sub-pathway: (S)-3-hydroxy-3-methylglutaryl-CoA from 3-isovaleryl-CoA
Step 1 of 3: isovaleryl-CoA dehydrogenase (EC 1.3.8.4); short-chain acyl-CoA dehydrogenase (EC 1.3.8.1). Genes: IVD (U3I047)
  3-methylbutanoyl-CoA + oxidized [electron-transfer flavoprotein] + H(+) = 3-methylbut-2-enoyl-CoA + reduced [electron-transfer flavoprotein] [RHEA:12276]
  hexanoyl-CoA + oxidized [electron-transfer flavoprotein] + H(+) = (2E)-hexenoyl-CoA + reduced [electron-transfer flavoprotein] [RHEA:43464]
  butanoyl-CoA + oxidized [electron-transfer flavoprotein] + H(+) = (2E)-butenoyl-CoA + reduced [electron-transfer flavoprotein] [RHEA:24004]
  pentanoyl-CoA + oxidized [electron-transfer flavoprotein] + H(+) = (2E)-pentenoyl-CoA + reduced [electron-transfer flavoprotein] [RHEA:43456]
Step 2 of 3: methylcrotonoyl-CoA carboxylase (EC 6.4.1.4). Genes: MCCC2 (U3IUY7), ENSAPLG00000015331.2 (U3J6S8)
  3-methylbut-2-enoyl-CoA + hydrogencarbonate + ATP = 3-methyl-(2E)-glutaconyl-CoA + ADP + phosphate + H(+) [RHEA:13589]

Pathway: L-leucine degradation (amino-acid degradation) in Anas platyrhynchos platyrhynchos.
